Organism: Neorhodopirellula pilleata. Proteins placed by automatic annotation (unreviewed entries).

Sub-pathway: L-methionine from S-methyl-5-thio-alpha-D-ribose 1-phosphate
Step 1 of 6: S-methyl-5-thioribose-1-phosphate isomerase (EC 5.3.1.23). Genes: mtnA (Pla100_42010, A0A5C6A5R6)
  5-(methylsulfanyl)-alpha-D-ribose 1-phosphate = 5-(methylsulfanyl)-D-ribulose 1-phosphate [RHEA:19989]

Pathway: L-methionine biosynthesis via salvage pathway (amino-acid biosynthesis) in Neorhodopirellula pilleata.
